A KEGG organism pathway
Organism: Candidatus Electronema aureum (Prokaryotes > Bacteria > Thermodesulfobacteriota > Electronema)
Derived from the reference map by orthology, which does not show that the pathway is active here.
Only part of this genome's gene assignments is listed here.

Reaction sequence 1 (genes listed for only part of it):
1. UDP => dUDP. Reaction R02018.
2. dUDP <=> dUTP. Reaction R02331.
3. dUTP => dUMP. dUTP + H2O <=> dUMP + Diphosphate (R02100, EC 3.6.1.23). Catalysed by dUTP diphosphatase: dut (LDFHOB_00070).
4. dUMP => dTMP. 5,10-Methylenetetrahydrofolate + dUMP + NADPH + H+ <=> Tetrahydrofolate + dTMP + NADP+ (R06613, EC 2.1.1.148). Catalysed by thymidylate synthase (FAD): thyX (LDFHOB_02115).
5. dTMP => dTDP. ATP + dTMP <=> ADP + dTDP (R02094, EC 2.7.4.9). Catalysed by dTMP kinase: tmk (LDFHOB_08425).
6. dTDP <=> dTTP. Reaction R02093.

Further reactions:
L-Glutamine => Carbamoyl phosphate. 2 ATP + L-Glutamine + HCO3- + H2O <=> 2 ADP + Orthophosphate + L-Glutamate + Carbamoyl phosphate (R00575, EC 6.3.5.5). Catalysed by carbamoyl-phosphate synthase large subunit: carB (LDFHOB_07610).
(S)-Dihydroorotate <=> Orotate. (S)-Dihydroorotate + NAD+ <=> Orotate + H+ + NADH (R01869, EC 1.3.1.14). Catalysed by dihydroorotate dehydrogenase (NAD+) catalytic subunit: LDFHOB_08315.
Orotidine 5'-phosphate => UMP. Orotidine 5'-phosphate <=> UMP + CO2 (R00965, EC 4.1.1.23). Catalysed by orotidine-5'-phosphate decarboxylase: pyrF (LDFHOB_02220).
UMP <=> UDP. ATP + UMP <=> ADP + UDP (R00158, EC 2.7.4.22). Catalysed by uridylate kinase: pyrH (LDFHOB_02605).
dUMP => dUDP. ATP + dUMP <=> ADP + dUDP (R02098, EC 2.7.4.9). Catalysed by dTMP kinase: tmk.
CMP <=> CDP. ATP + CMP <=> ADP + CDP (R00512, EC 2.7.4.25). Catalysed by CMP/dCMP kinase: cmk (LDFHOB_14465).
dCMP <=> dCDP. ATP + dCMP <=> ADP + dCDP (R01665, EC 2.7.4.25). Catalysed by CMP/dCMP kinase: cmk.

Name of this pathway: Pyrimidine metabolism - Candidatus Electronema aureum
KEGG pathway eaq00240
Class: Metabolism > Nucleotide metabolism
